Glycolysis

Organism: Dictyostelium discoideum
Source: Reactome R-DDI-70171; GO: canonical glycolysis (GO:0061621)

Inferred computationally, by protein orthology, from the curated human pathway; names of forms and residue numbers follow that pathway's proteins.

Evidence (PubMed): 16051738

Parent pathway: Glucose metabolism
Child pathways:
- Regulation of glycolysis by fructose 2,6-bisphosphate metabolism

Steps, following the curated links (steps without a link are placed after those that make their inputs):

Step 1: Aldolase tetramer cleaves F1,6PP
Inputs: F1,6PP
Outputs: GA3P + DHAP
Takes place in: cytosol
Enzyme or catalyst: aldolase tetramer, fructose-bisphosphate aldolase activity (active unit: aldolase monomer) (EC 4.1.2.13)
Where:
  F1,6PP = beta-D-fructofuranose 1,6-bisphosphate(4-)
  GA3P = D-glyceraldehyde 3-phosphate(2-)
  DHAP = glycerone phosphate(2-)
  aldolase tetramer = any of ALDOB tetramer, fructose-bisphosphate aldolase C, class I holoenzyme
  ALDOB tetramer = complex of 4 ALDOB (fba)
  fructose-bisphosphate aldolase C, class I holoenzyme = complex of 4 ALDOC (fba)(1-364)
Evidence (PubMed): 3355497, 6696436, 7717389
Leads to: step 2

Step 2: TPI1 dimer isomerizes DHAP to GA3P
Inputs: DHAP
Outputs: GA3P
Takes place in: cytosol
Enzyme or catalyst: TPI1 dimer, triose-phosphate isomerase activity (active unit: TPI1 (tpiA)) (EC 5.3.1.1)
Where:
  TPI1 dimer = complex of 2 TPI1 (tpiA)
Evidence (PubMed): 16511037, 6434534
Follows, from another pathway: ALDOB tetramer cleaves Fru-1-P to GA and DHAP (in Fructose catabolism)
Leads to: step 3

Step 3: GADPH tetramer dehydrogenates GA3P
Inputs: Pi + NAD + GA3P
Outputs: NADH + 1,3BPG + H+
Takes place in: cytosol
Enzyme or catalyst: GAPDH tetramers, glyceraldehyde-3-phosphate dehydrogenase (NAD+) (phosphorylating) activity (active unit: GAPDH monomers) (EC 1.2.1.12)
Where:
  1,3BPG = 3-phosphonato-D-glyceroyl phosphate(4-)
  GAPDH tetramers = any of glyceraldehyde-3-phosphate dehydrogenase tetramer, glyceraldehyde-3-phosphate dehydrogenase, testis-specific, tetramer
  glyceraldehyde-3-phosphate dehydrogenase tetramer = complex of 4 GAPDH (gpdA)
  glyceraldehyde-3-phosphate dehydrogenase, testis-specific, tetramer = complex of 4 GAPDHS (gpdA)
Evidence (PubMed): 3170585, 2793178, 10714828, 183598, 18910716, 7144574, 18910717
Follows, from another pathway: ATP + D-glyceraldehyde => ADP + D-glyceraldehyde 3-phosphate (in Fructose catabolism)
Leads to: step 4, step 5
Leads on, in another pathway, to: PGM1:Mg2+ isomerises G1P to G6P (in Glycogen breakdown (glycogenolysis)); MDH1 reduces OA (in Malate-aspartate shuttle)

Step 4: PGK complexes dephosphorylate 1,3BPG
Inputs: 1,3BPG + ADP
Outputs: 3PG + ATP
Takes place in: cytosol
Enzyme or catalyst: PGK complexes, phosphoglycerate kinase activity (active unit: PGK monomers) (EC 2.7.2.3)
Where:
  3PG = 3-phosphonato-D-glycerate(3-)
  PGK complexes = any of PGK1 complex, PGK2 complex
  PGK1 complex = complex of Mg2+, PGK1 (pgkA)
  PGK2 complex = complex of Mg2+, PGK2 (pgkA)
Evidence (PubMed): 5009693, 6771269, 3453121, 7391027, 1278465
Leads to: step 8

Step 5: BPGM dimer isomerises 1,3BPG to 2,3BPG
Inputs: 1,3BPG
Outputs: 2,3BPG + H+
Takes place in: cytosol
Enzyme or catalyst: BPGM dimer, bisphosphoglycerate mutase activity (active unit: BPGM (gpmA)) (EC 5.4.2.4)
Where:
  2,3BPG = 2,3-bisphosphonato-D-glycerate(5-)
  BPGM dimer = complex of 2 BPGM (gpmA)
Evidence (PubMed): 5687724, 4555506
Follows, from another pathway: PGK complexes (PGK1,2) phosphorylate 3PG to form 1,3BPG (in Gluconeogenesis)

Step 6: ADPGK:Mg2+ phosphorylates Glc to G6P
Inputs: Glc + ADP
Outputs: G6P + AMP + H+
Takes place in: cytosol
Enzyme or catalyst: ADPGK:Mg2+ [endoplasmic reticulum membrane], ADP-specific glucokinase activity (active unit: glk) (EC 2.7.1.147)
Where:
  Glc = D-glucopyranose
  G6P = alpha-D-glucose 6-phosphate(2-)
  ADPGK:Mg2+ = complex of Mg2+, glk
Evidence (PubMed): 23168256, 22219026
Leads to: step 11

Step 7: PGM2L1:Mg2+ phosphorylates G6P to G1,6BP
Inputs: G6P + 1,3BPG
Outputs: G1,6BP + 3PG + H+
Takes place in: cytosol
Enzyme or catalyst: PGM2L1:Mg2+, glucose-1,6-bisphosphate synthase activity (active unit: PGM2L1 (pgmB)) (EC 2.7.1.106)
Where:
  G1,6BP = alpha-D-glucose 1,6-bisphosphate(4-)
  PGM2L1:Mg2+ = complex of Mg2+, PGM2L1 (pgmB)
Evidence (PubMed): 18927083, 17804405
Follows, from another pathway: GPI dimer isomerizes Fru(6)P to G6P (in Gluconeogenesis)
Leads to: step 8

Step 8: PGAM dimers isomerise 3PG to 2PG
Inputs: 3PG
Outputs: 2PG
Takes place in: cytosol
Enzyme or catalyst: PGAM dimers, phosphoglycerate mutase activity (active unit: PGAM monomers) (EC 5.4.2.11, 5.4.2.12)
Where:
  2PG = 2-phosphonato-D-glycerate(3-)
  PGAM dimers = any of phosphoglycerate mutase 1 dimer, phosphoglycerate mutase 2 dimer
  phosphoglycerate mutase 1 dimer = complex of 2 PGAM1 (gpmA)
  phosphoglycerate mutase 2 dimer = complex of 2 PGAM2 (gpmA)
Evidence (PubMed): 8447317, 2846554, 4827367, 15710582
Leads to: step 9

Step 9: Enolase dimers dehydrates 2PG
Inputs: 2PG
Outputs: PEP + H2O
Takes place in: cytosol
Enzyme or catalyst: enolase dimer, phosphopyruvate hydratase activity (active unit: ENO monomers) (EC 4.2.1.11)
Where:
  PEP = phosphonatoenolpyruvate
  enolase dimer = any of enolase 1 dimer, (alpha), enolase 2 dimer, (gamma, neuronal), enolase 4 dimer
  enolase 1 dimer, (alpha) = complex of Mg2+, 2 Homologues of ENO1
  Homologues of ENO1 = any of ENO1 (enoA), ENO1 (enoB)
  enolase 2 dimer, (gamma, neuronal) = complex of Mg2+, 2 Homologues of ENO2
  Homologues of ENO2 = any of ENO2 (enoA), ENO2 (enoB)
  enolase 4 dimer = complex of 2 Homologues of ENO4, Mg2+
  Homologues of ENO4 = any of ENO4 (enoA), ENO4 (enoB)
Evidence (PubMed): 23446454, 3529090, 4413246, 11506403, 2462567, 3208766
Leads to: step 10

Step 10: Pyruvate kinase dephosphorylates PEP to PYR
Inputs: PEP + ADP + H+
Outputs: PYR + ATP
Takes place in: cytosol
Enzyme or catalyst: pyruvate kinase tetramer, pyruvate kinase activity (active unit: pyruvate kinase monomer) (EC 2.7.1.40)
Positive regulators: F1,6PP
Negative regulators: Ac-CoA | PolyUb-PKM-1 (pyk) | cAMP | ATP [nucleoplasm]
Where:
  PYR = pyruvate
  pyruvate kinase tetramer = any of pyruvate kinase M1 complex, pyruvate kinase L complex
  pyruvate kinase M1 complex = complex of 4 PKM-1 (pyk), K+, Mg2+
  pyruvate kinase L complex = complex of K+, Mg2+, 4 PKLR-2 (pyk)
  Ac-CoA = acetyl-CoA(4-)
  PolyUb-PKM-1 (pyk): with ubiquitinylated lysine
  cAMP = 3',5'-cyclic AMP(1-)
Evidence (PubMed): 15996096, 18191611, 15982340, 1896471, 2040271, 3126495, 11960989, 34383978
Leads on, in another pathway, to: VDAC1 transports PYR from cytosol to mitochondrial intermembrane space (in Pyruvate metabolism)

Step 11: GPI dimer isomerizes G6P
Inputs: G6P
Outputs: Fru(6)P
Takes place in: cytosol
Enzyme or catalyst: GPI dimer, glucose-6-phosphate isomerase activity (active unit: GPI) (EC 5.3.1.9)
Where:
  Fru(6)P = beta-D-fructofuranose 6-phosphate(2-)
  GPI dimer = complex of 2 GPI
Evidence (PubMed): 11371164, 7989588, 13538944
Leads on, in another pathway, to: MPI isomerises Fru6P to Man6P (in Synthesis of GDP-mannose); PFKFKB dimer phosphorylates Fru(6)P (in Regulation of glycolysis by fructose 2,6-bisphosphate metabolism); TALDO1 transforms Fru(6)P and E4P to sedoheptulose 7-phosphate and GA3P (in Pentose phosphate pathway); GFPT1,2 transfer an amino group from L-Gln to F6P to form GlcN6P (in Synthesis of UDP-N-acetyl-glucosamine)

Step 12: GNPDA1,2 hexamers deaminate GlcN6P to Fru(6)P
Inputs: H2O + GlcN6P
Outputs: Fru(6)P + NH4+
Takes place in: cytosol
Enzyme or catalyst: GNPDA1,2 hexamers, glucosamine-6-phosphate deaminase activity (active unit: GNPDA1) (EC 3.5.99.6)
Where:
  GlcN6P = alpha-D-glucosamine 6-phosphate(1-)
  GNPDA1,2 hexamers = any of GNPDA1 hexamer, GNPDA2 hexamer
  GNPDA1 hexamer = complex of 6 GNPDA1
  GNPDA2 hexamer = complex of 6 gnpda1
Evidence (PubMed): 12965206, 9438414, 12616532
Follows, from another pathway: GFPT1,2 transfer an amino group from L-Gln to F6P to form GlcN6P (in Synthesis of UDP-N-acetyl-glucosamine)

Genes (sub-pathways included) (14): DDB_G0276253, DDB_G0282759, enoA, enoB, fba, glk, gnpda1, gpdA, gpi, gpmA, pgkA, pgmB, pyk, tpiA